A KEGG organism pathway
Organism: Pseudoleptotrichia goodfellowii (Prokaryotes > Bacteria > Fusobacteriota > Pseudoleptotrichia)
Genes are placed on KEGG's reference pathway by orthology. The organism may not use every step.

Reaction sequence 1 (genes listed for only part of it)
(1) D-Fructose 6-phosphate <=> D-Mannose 6-phosphate. D-Mannose 6-phosphate <=> D-Fructose 6-phosphate (R00772, EC 5.3.1.8). Catalysed by mannose-6-phosphate isomerase: JCM16774_2035, JCM16774_2271.
(2) D-Mannose 6-phosphate <=> D-Mannose 1-phosphate. Reaction R01818. No gene is listed for this step.
(3) D-Mannose 1-phosphate => GDP-mannose. GTP + D-Mannose 1-phosphate <=> Diphosphate + GDP-mannose (R00885, EC 2.7.7.13). Catalysed by mannose-1-phosphate guanylyltransferase: JCM16774_1482, JCM16774_2269.

Further reactions
GDP-mannose => GDP-4-dehydro-6-deoxy-D-mannose. GDP-mannose <=> GDP-4-dehydro-6-deoxy-D-mannose + H2O (R00888, EC 4.2.1.47). Catalysed by GDPmannose 4,6-dehydratase: gmd-2 (JCM16774_2268).
D-Fructose => D-Fructose 6-phosphate. ATP + D-Fructose <=> ADP + D-Fructose 6-phosphate (R00760, EC 2.7.1.4). Catalysed by fructokinase: JCM16774_1948.
D-Fructose 6-phosphate => D-Fructose 1,6-bisphosphate. ATP + D-Fructose 6-phosphate <=> ADP + D-Fructose 1,6-bisphosphate (R00756, EC 2.7.1.11). Catalysed by 6-phosphofructokinase 1: JCM16774_0781.
D-Fructose 1,6-bisphosphate <=> D-Glyceraldehyde 3-phosphate. D-Fructose 1,6-bisphosphate <=> Glycerone phosphate + D-Glyceraldehyde 3-phosphate (R01068, EC 4.1.2.13). Catalysed by fructose-bisphosphate aldolase, class II: JCM16774_1093.
D-Glyceraldehyde 3-phosphate <=> Glycerone phosphate (R01015, EC 5.3.1.1). Catalysed by triosephosphate isomerase (TIM): JCM16774_0505, tpiA (JCM16774_1790).
D-Fructose 1-phosphate <=> Glycerone phosphate + D-Glyceraldehyde (R02568, EC 4.1.2.13). Catalysed by fructose-bisphosphate aldolase, class II: JCM16774_1093.
D-Fructose 1-phosphate => D-Fructose 1,6-bisphosphate. ATP + D-Fructose 1-phosphate <=> ADP + D-Fructose 1,6-bisphosphate (R13203, EC 2.7.1.56). Catalysed by 1-phosphofructokinase: JCM16774_1387.
D-Fructose => D-Fructose 1-phosphate. Protein N(pi)-phospho-L-histidine + D-Fructose <=> Protein histidine + D-Fructose 1-phosphate (R03232, EC 2.7.1.202). Catalysed by fructose PTS system EIIA component: JCM16774_0129, JCM16774_0619; fructose PTS system EIIBC or EIIC component: JCM16774_1386.
D-Mannose => D-Mannose 6-phosphate. Protein N(pi)-phospho-L-histidine + D-Mannose <=> Protein histidine + D-Mannose 6-phosphate (R02630, EC 2.7.1.191). Catalysed by mannose PTS system EIIAB component: JCM16774_1930; mannose PTS system EIIC component: JCM16774_1929; mannose PTS system EIID component: JCM16774_1928.
alpha-D-Glucose <=> D-Fructose (R00878, EC 5.3.1.5). Catalysed by xylose isomerase: JCM16774_1965.
L-Fuculose 1-phosphate => (S)-Lactaldehyde + Glycerone phosphate. L-Fuculose 1-phosphate <=> Glycerone phosphate + (S)-Lactaldehyde (R02262, EC 4.1.2.17). Catalysed by L-fuculose-phosphate aldolase: JCM16774_0240.
D-Allose => D-Allose 6-phosphate. ATP + D-Allose <=> ADP + D-Allose 6-phosphate (R03576, EC 2.7.1.55). Catalysed by allose kinase: JCM16774_0260.
D-Allose 6-phosphate <=> D-Allulose 6-phosphate (R09030, EC 5.3.1.6). Catalysed by ribose 5-phosphate isomerase B: JCM16774_0255, JCM16774_1122.
D-Allulose 6-phosphate <=> D-Fructose 6-phosphate (R09031, EC 5.1.3.-). Catalysed by D-allulose-6-phosphate 3-epimerase: JCM16774_0259.

The pathway described above: Fructose and mannose metabolism - Pseudoleptotrichia goodfellowii
KEGG pathway lgo00051
Class: Metabolism > Carbohydrate metabolism
